Organism: Ruminiclostridium cellulolyticum H10. Proteins placed by automatic annotation (unreviewed entries).

Member: aldose 1-epimerase (EC 5.1.3.3). Genes: Ccel_1431 (B8I1I7)
  alpha-D-glucose = beta-D-glucose [RHEA:10264]

Pathway: hexose metabolism (carbohydrate metabolism) in Ruminiclostridium cellulolyticum H10.
